A KEGG organism pathway
Organism: Squalius cephalus (European chub)
The steps and any description are KEGG's general ones. This genome's genes are matched to them by orthology.
Only part of this genome's gene assignments is listed here.

## Reactions
- L-Glutamate => L-Glutamyl-tRNA(Glu). tRNA(Glu) + L-Glutamate + ATP <=> L-Glutamyl-tRNA(Glu) + Diphosphate + AMP (R05578, EC 6.1.1.17). Catalysed by glutamyl-tRNA synthetase: ears2 (307154389); bifunctional glutamyl/prolyl-tRNA synthetase: eprs1 (307148374).
- Porphobilinogen => Hydroxymethylbilane. 4 Porphobilinogen + H2O <=> Hydroxymethylbilane + 4 Ammonia (R00084, EC 2.5.1.61). Catalysed by hydroxymethylbilane synthase: hmbsa (307158842), hmbsb (307166763).
- Hydroxymethylbilane => Uroporphyrinogen III. Hydroxymethylbilane <=> Uroporphyrinogen III + H2O (R03165, EC 4.2.1.75). Catalysed by uroporphyrinogen-III synthase: uros (307146616).
- Uroporphyrinogen III => Coproporphyrinogen III. Uroporphyrinogen III <=> Coproporphyrinogen III + 4 CO2 (R03197, EC 4.1.1.37). Catalysed by uroporphyrinogen decarboxylase: urod (307162046).
- Cob(II)yrinate a,c diamide => Adenosyl cobyrinate a,c diamide. 2 ATP + 2 Cob(II)yrinate a,c diamide + [Reduced NADPH---hemoprotein reductase] <=> 2 Triphosphate + 2 Adenosyl cobyrinate a,c diamide + [Oxidized NADPH---hemoprotein reductase] (R12184, EC 2.5.1.17). Catalysed by cob(I)alamin adenosyltransferase: mmab (307159581).
- Cob(I)yrinate a,c diamide => Adenosyl cobyrinate a,c diamide. Cob(I)yrinate a,c diamide + ATP <=> Adenosyl cobyrinate a,c diamide + Triphosphate (R05220, EC 2.5.1.17). Catalysed by cob(I)alamin adenosyltransferase: mmab.
- Uroporphyrinogen I => Coproporphyrinogen I. Uroporphyrinogen I <=> Coproporphyrinogen I + 4 CO2 (R04972, EC 4.1.1.37). Catalysed by uroporphyrinogen decarboxylase: urod.
- Heme <=> Biliverdin + Fe2+. Heme + 3 [Reduced NADPH---hemoprotein reductase] + 3 Oxygen <=> Biliverdin + CO + Fe2+ + 3 [Oxidized NADPH---hemoprotein reductase] + 3 H2O (R00311, EC 1.14.14.18). Catalysed by heme oxygenase 1: hmox1a (307148249).
- Fe2+ => Fe3+. Oxygen + 4 Fe2+ + 4 H+ <=> 4 Fe3+ + 2 H2O (R00078, EC 1.16.3.1). Catalysed by ferritin heavy chain: LOC307151793 (307151793), LOC307151872 (307151872), LOC307151943 (307151943), fth1b (307152001), LOC307152100 (307152100), LOC307153974 (307153974), fth1a (307156353); ceruloplasmin: cp (307169566).
- Biliverdin => Bilirubin. Bilirubin + NAD+ <=> Biliverdin + NADH + H+ (R02391, EC 1.3.1.24). Catalysed by biliverdin reductase: blvra (307162422).
- Bilirubin => Bilirubin beta-diglucuronide. 2 UDP-glucuronate + Bilirubin <=> 2 UDP + Bilirubin beta-diglucuronide (R02389, EC 2.4.1.17). Catalysed by glucuronosyltransferase: LOC307146521 (307146521).
- Bilirubin beta-diglucuronide => D-Urobilinogen. Bilirubin beta-diglucuronide + 2 H2O + 3 Reduced acceptor <=> D-Urobilinogen + 2 D-Glucuronate + 3 Acceptor (R04979, EC 3.2.1.31). Catalysed by beta-glucuronidase: gusb (307158877).
- Biliverdin => Bilirubin. Bilirubin + NADP+ <=> Biliverdin + NADPH + H+ (R02393, EC 1.3.1.24). Catalysed by biliverdin reductase: blvra.
- Heme => Heme O. Heme + H2O + trans,trans-Farnesyl diphosphate <=> Heme O + Diphosphate (R07411, EC 2.5.1.141). Catalysed by heme o synthase: cox10 (307147391).
- Cob(I)alamin => Cobamide coenzyme. ATP + Cob(I)alamin <=> Triphosphate + Cobamide coenzyme (R01492, EC 2.5.1.17). Catalysed by cob(I)alamin adenosyltransferase: mmab.
- Cobinamide => Adenosyl cobinamide. ATP + Cobinamide <=> Triphosphate + Adenosyl cobinamide (R07268, EC 2.5.1.17). Catalysed by cob(I)alamin adenosyltransferase: mmab.

Name of this pathway: Porphyrin metabolism - Squalius cephalus (European chub)
KEGG pathway scep00860
Class: Metabolism > Metabolism of cofactors and vitamins

Porphyrins are a group of chemical compounds with the backbone ring structure consisting of four linked pyrrole units. Metal complexes of porphyrins, as well as those of corrinoids with the one-carbon shorter ring structure, play important biological roles. They include iron-containing heme, magnesium-containing chlorophyll, nickel-containing coenzyme F430 and cobalt-containing cobamide (such as vitamin B12 coenzyme) as shown in this map.

## Modules complete in this genome
- Heme biosynthesis, animals and fungi, glycine => heme (M00868)
